A KEGG organism pathway
Organism: Gloeothece verrucosa (Prokaryotes > Bacteria > Cyanobacteriota > Gloeothece)
Projected from a reference pathway through KEGG orthologs, so not all of it need apply to this organism.

Genes
Cyan7822_3165: single-stranded-DNA-specific exonuclease RecJ [K07462; EC 3.1.-.-]
Cyan7822_3108: single-stranded-DNA-specific exonuclease RecJ [K07462; EC 3.1.-.-]
Cyan7822_4308: single-strand binding protein [K03111]
Cyan7822_6305: single-strand binding protein [K03111]
Cyan7822_6871: single-strand binding protein [K03111]
Cyan7822_6942: single-strand binding protein [K03111]
Cyan7822_0183: DNA replication and repair protein RecF [K03629]
Cyan7822_2201: DNA repair protein RecO [K03584]
Cyan7822_1713: recombination protein RecR [K06187]
Cyan7822_1435: recA protein [K03553]
Cyan7822_3643: Holliday junction DNA helicase RuvA [K03550]
Cyan7822_5408: Holliday junction DNA helicase RuvB [K03551; EC 5.6.2.4]
Cyan7822_0385: Crossover junction endodeoxyribonuclease [K01159; EC 3.1.21.10]
Cyan7822_1053: Holliday junction resolvasome endonuclease subunit-like protein [K01159; EC 3.1.21.10]
Cyan7822_1231: ATP-dependent DNA helicase RecG [K03655; EC 5.6.2.4]
Cyan7822_0523: helicase, RecD/TraA family [K03581; EC 3.1.11.5]
Cyan7822_4329: DNA polymerase III, alpha subunit [K02337; EC 2.7.7.7]
Cyan7822_2589: nucleic acid binding OB-fold tRNA/helicase-type [K02337; EC 2.7.7.7]
Cyan7822_2379: DNA polymerase III, beta subunit [K02338; EC 2.7.7.7]
Cyan7822_6081: DNA polymerase III, beta subunit [K02338; EC 2.7.7.7]
Cyan7822_6315: DNA polymerase III, beta subunit [K02338; EC 2.7.7.7]
Cyan7822_3601: DNA polymerase III, subunits gamma and tau [K02343; EC 2.7.7.7]
Cyan7822_6314: DNA polymerase III, subunits gamma and tau [K02343; EC 2.7.7.7]
Cyan7822_1292: DNA polymerase III, delta subunit [K02340; EC 2.7.7.7]
Cyan7822_6313: DNA polymerase III, delta subunit [K02340; EC 2.7.7.7]
Cyan7822_4007: DNA polymerase III, delta prime subunit [K02341; EC 2.7.7.7]
Cyan7822_6312: DNA polymerase III subunit delta' [K02341; EC 2.7.7.7]
Cyan7822_6739: Exonuclease RNase T and DNA polymerase III [K02342; EC 2.7.7.7]
Cyan7822_4698: Exonuclease RNase T and DNA polymerase III [K02342; EC 2.7.7.7]
Cyan7822_6899: Exonuclease RNase T and DNA polymerase III [K02342; EC 2.7.7.7]
Cyan7822_3624: primosomal protein N' [K04066; EC 5.6.2.4]

The pathway described above: Homologous recombination - Gloeothece verrucosa
KEGG pathway cyj03440
Class: Genetic Information Processing > Replication and repair
